# Lipid metabolism > phytosterol biosynthesis > phytosterol C4-demethylation complex > scaffold protein component ERG28

Organism: Lolium perenne
Source: MapMan bin assignment (PLAZA 5.0)

Genes assigned to this bin (2):
- V3.Lp_chr2_0G17676
- V3.Lp_chr6_0G11332

Identifier: 5.5.2.5
Parent bin: Lipid metabolism > phytosterol biosynthesis > phytosterol C4-demethylation complex
